UMP biosynthesis via salvage pathway in Chryseobacterium antibioticum

Class: Pyrimidine metabolism. Proteins placed by automatic annotation (unreviewed entries).

Sub-pathway: UMP from uridine
Step 1 of 1: uridine/cytidine kinase (EC 2.7.1.48). Genes: udk (HHL23_10375, A0A7Y0AMZ1)
  cytidine + ATP = CMP + ADP + H(+) [RHEA:24674]
  uridine + ATP = UMP + ADP + H(+) [RHEA:16825]
